MapMan bin: Coenzyme metabolism > chlorophyll metabolism > chlorophyll catabolism > 7-hydroxymethyl chlorophyll(ide) a reductase (HCAR)
Species: Spirodela polyrhiza
Database: MapMan bin assignment (PLAZA 5.0)
Identifier: 7.13.2.3
Parent bin: Coenzyme metabolism > chlorophyll metabolism > chlorophyll catabolism

Genes assigned to this bin (1):
- Spipo16G0044200
